A KEGG organism pathway
Organism: Flavihumibacter rivuli (Prokaryotes > Bacteria > Bacteroidota > Flavihumibacter)
Derived from the reference map by orthology, which does not show that the pathway is active here.
Only part of this genome's gene assignments is listed here.

Genes:
pfkA (KJS94_04245): 6-phosphofructokinase [K00850; EC 2.7.1.11]
ppk1 (KJS94_06520): polyphosphate kinase [K00937; EC 2.7.4.1]
pnp (KJS94_04590): polyribonucleotide nucleotidyltransferase [K00962; EC 2.7.7.8]
eno (KJS94_16025): phosphopyruvate hydratase [K01689; EC 4.2.1.11]
rho (KJS94_13820): transcription termination factor Rho [K03628]
recQ (KJS94_13450): DNA helicase RecQ [K03654; EC 5.6.2.4]
dnaK (KJS94_05150): molecular chaperone DnaK [K04043]
groL (KJS94_07065): chaperonin GroEL [K04077; EC 5.6.1.7]
KJS94_07195: DEAD/DEAH box helicase [K05592; EC 5.6.2.7]
KJS94_03090: DEAD/DEAH box helicase [K11927; EC 5.6.2.7]
rnr (KJS94_05850): ribonuclease R [K12573; EC 3.1.13.1]
rny (KJS94_17505): ribonucrease Y [K18682; EC 3.1.-.-]

Name of this pathway: RNA degradation - Flavihumibacter rivuli
KEGG pathway flv03018
Class: Genetic Information Processing > Folding, sorting and degradation

The correct processing, quality control and turnover of cellular RNA molecules are critical to many aspects in the expression of genetic information. In eukaryotes, two major pathways of mRNA decay exist and both pathways are initiated by poly(A) shortening of the mRNA. In the 5' to 3' pathway, this is followed by decapping which then permits the 5' to 3' exonucleolytic degradation of transcripts. In the 3' to 5' pathway, the exosome, a large multisubunit complex, plays a key role. The exosome exists in archaeal cells, too. In bacteria, endoribonuclease E, a key enzyme involved in RNA decay and processing, organizes a protein complex called degradosome. RNase E or R interacts with the phosphate-dependent exoribonuclease polynucleotide phosphorylase, DEAD-box helicases, and additional factors in the RNA-degrading complex.
